RNA processing > organelle machinery > RNA modification > C-to-U RNA editing > PPR-type RNA editing factor activities > RNA editing factor (MEF32)
Sorghum bicolor, MapMan bin assignment (PLAZA 5.0)

Identifier: 16.11.3.3.4.29
Parent bin: RNA processing > organelle machinery > RNA modification > C-to-U RNA editing > PPR-type RNA editing factor activities

Genes assigned to this bin (1):
- LOC8085129 (pentatricopeptide repeat-containing protein At4g14170)
